A KEGG organism pathway
Organism: Pseudomonas benzenivorans (Prokaryotes > Bacteria > other Gammaproteobacteria > Pseudomonas)
Derived from the reference map by orthology, which does not show that the pathway is active here.
Only part of this genome's gene assignments is listed here.

Reaction sequence 1
(1) Oxaloacetate + Propanoyl-CoA <=> 2-Methylcitrate. 2-Methylcitrate + CoA <=> Propanoyl-CoA + Oxaloacetate + H2O (R00931, EC 2.3.3.5). Catalysed by 2-methylcitrate synthase: prpC (SBP02_11295).
(2) 2-Methylcitrate => 2-Methyl-trans-aconitate. 2-Methylcitrate <=> 2-Methyl-trans-aconitate + H2O (R11263, EC 4.2.1.117). Catalysed by 2-methylcitrate dehydratase (2-methyl-trans-aconitate forming): acnD (SBP02_11290).
(3) 2-Methyl-trans-aconitate <=> (Z)-But-2-ene-1,2,3-tricarboxylate (R11264, EC 5.3.3.-). Catalysed by 2-methylaconitate isomerase: prpF (SBP02_11285).
Alternative to steps 2-3: 2-Methylcitrate => (Z)-But-2-ene-1,2,3-tricarboxylate. 2-Methylcitrate <=> (Z)-But-2-ene-1,2,3-tricarboxylate + H2O (R04424, EC 4.2.1.79). Catalysed by 2-methylcitrate dehydratase: prpD (SBP02_11280).
(4) (Z)-But-2-ene-1,2,3-tricarboxylate <=> (2S,3R)-3-Hydroxybutane-1,2,3-tricarboxylate. (2S,3R)-3-Hydroxybutane-1,2,3-tricarboxylate <=> (Z)-But-2-ene-1,2,3-tricarboxylate + H2O (R04425, EC 4.2.1.99). Catalysed by aconitate hydratase 2 / 2-methylisocitrate dehydratase: acnB (SBP02_11155); aconitate hydratase A / 2-methylisocitrate dehydratase: acnA (SBP02_09560).
(5) (2S,3R)-3-Hydroxybutane-1,2,3-tricarboxylate <=> Succinate. (2S,3R)-3-Hydroxybutane-1,2,3-tricarboxylate <=> Pyruvate + Succinate (R00409, EC 4.1.3.30). Catalysed by methylisocitrate lyase: prpB (SBP02_11300).
(6) Succinate => Fumarate. Quinone + Succinate <=> Hydroquinone + Fumarate (R02164, EC 1.3.5.1). Catalysed by succinate dehydrogenase flavoprotein subunit: sdhA (SBP02_09665); succinate dehydrogenase cytochrome b subunit: sdhC (SBP02_09655); succinate dehydrogenase membrane anchor subunit: sdhD (SBP02_09660).
(7) Fumarate => (S)-Malate. (S)-Malate <=> Fumarate + H2O (R01082, EC 4.2.1.2). Catalysed by fumarate hydratase, class I: SBP02_04710.
(8) (S)-Malate => Oxaloacetate. (S)-Malate + Quinone <=> Oxaloacetate + Hydroquinone (R00361, EC 1.1.5.4). Catalysed by malate dehydrogenase (quinone): mqo (SBP02_04755).

Further reactions
Propanoyl-CoA <=> Propenoyl-CoA. Electron-transferring flavoprotein + Propanoyl-CoA <=> Reduced electron-transferring flavoprotein + Propenoyl-CoA (R04432, EC 1.3.8.1). Catalysed by butyryl-CoA dehydrogenase: SBP02_10130.
Propenoyl-CoA <=> 3-Hydroxypropionyl-CoA. 3-Hydroxypropionyl-CoA <=> Propenoyl-CoA + H2O (R03045, EC 4.2.1.17). Catalysed by 3-hydroxyacyl-CoA dehydrogenase / enoyl-CoA hydratase / 3-hydroxybutyryl-CoA epimerase / enoyl-CoA isomerase: fadB (SBP02_12910).
Propanoyl-CoA <=> Propionyladenylate. Propionyladenylate + CoA <=> AMP + Propanoyl-CoA (R00926, EC 6.2.1.1). Catalysed by acetyl-CoA synthetase: acs (SBP02_03410), SBP02_10115.
Propionyladenylate <=> Propanoate. ATP + Propanoate <=> Diphosphate + Propionyladenylate (R01354, EC 6.2.1.1). Catalysed by acetyl-CoA synthetase: acs, SBP02_10115.
Propanoyl phosphate <=> Propanoyl-CoA. Propanoyl-CoA + Orthophosphate <=> Propanoyl phosphate + CoA (R00921, EC 2.3.1.8). Catalysed by phosphate acetyltransferase: pta (SBP02_04905).
Thiamin diphosphate + 2-Oxobutanoate => 2-(alpha-Hydroxypropyl)thiamine diphosphate. 2-Oxobutanoate + Thiamin diphosphate <=> 2-(alpha-Hydroxypropyl)thiamine diphosphate + CO2 (R10996, EC 1.2.4.4). Catalysed by 2-oxoisovalerate dehydrogenase E1 component subunit alpha: pdhA (SBP02_04390).
2-(alpha-Hydroxypropyl)thiamine diphosphate + Enzyme N6-(lipoyl)lysine <=> Enzyme N6-(S-propyldihydrolipoyl)lysine + Thiamin diphosphate (R10997, EC 1.2.4.4). Catalysed by 2-oxoisovalerate dehydrogenase E1 component subunit alpha: pdhA.
Enzyme N6-(dihydrolipoyl)lysine => Enzyme N6-(lipoyl)lysine. Enzyme N6-(dihydrolipoyl)lysine + NAD+ <=> Enzyme N6-(lipoyl)lysine + NADH + H+ (R07618, EC 1.8.1.4). Catalysed by dihydrolipoyl dehydrogenase: lpdA (SBP02_09685).
Propanoate <=> Propanoyl-CoA. Acetyl-CoA + Propanoate <=> Acetate + Propanoyl-CoA (R00928, EC 2.8.3.1). Catalysed by propionate CoA-transferase: SBP02_18510.
3-Oxopropanoate <=> beta-Alanine. L-Alanine + 3-Oxopropanoate <=> Pyruvate + beta-Alanine (R00907, EC 2.6.1.18). Catalysed by beta-alanine--pyruvate transaminase: SBP02_00840.
beta-Alanine <=> 3-Oxopropanoate. beta-Alanine + 2-Oxoglutarate <=> 3-Oxopropanoate + L-Glutamate (R00908, EC 2.6.1.19). Catalysed by 4-aminobutyrate aminotransferase / (S)-3-amino-2-methylpropionate transaminase / 5-aminovalerate transaminase: gabT (SBP02_05325).
Acetyl-CoA => Malonyl-CoA. ATP + Acetyl-CoA + HCO3- <=> ADP + Orthophosphate + Malonyl-CoA (R00742, EC 6.4.1.2). Catalysed by acetyl-CoA carboxylase, biotin carboxylase subunit: accC (SBP02_02800); acetyl-CoA carboxylase carboxyl transferase subunit beta: accD (SBP02_07925); acetyl-CoA carboxylase biotin carboxyl carrier protein: accB (SBP02_02805).
Succinate <=> Succinyl-CoA. ATP + Succinate + CoA <=> ADP + Orthophosphate + Succinyl-CoA (R00405, EC 6.2.1.5). Catalysed by succinyl-CoA synthetase alpha subunit: sucD (SBP02_09695); succinyl-CoA synthetase beta subunit: sucC (SBP02_09690).
(S)-Lactate <=> Lactoyl-CoA. Lactoyl-CoA + Propanoate <=> (S)-Lactate + Propanoyl-CoA (R01449, EC 2.8.3.1). Catalysed by propionate CoA-transferase: SBP02_18510.

The pathway described above: Propanoate metabolism - Pseudomonas benzenivorans
KEGG pathway pbez00640
Class: Metabolism > Carbohydrate metabolism

Modules complete in this genome
Methylcitrate cycle (M00982)
